A KEGG organism pathway
Organism: Rhodophyticola sp. CCM32 (Prokaryotes > Bacteria > Alphaproteobacteria > Rhodophyticola)
The steps and any description are KEGG's general ones. This genome's genes are matched to them by orthology.

Interactions and regulation (reference wiring, genes placed by orthology):
* The complex of E2K80_17020 [fliN] + E2K80_02410 [fliM] + E2K80_02990 [fliG] acts indirectly on the complex of motA + E2K80_17055 [motB].
* D-Ribose activates E2K80_04325 [rbsB]/E2K80_04345 [rbsB].

Genes:
* E2K80_04325: sugar ABC transporter substrate-binding protein [K10439]
* E2K80_04345: hypothetical protein [K10439]
* E2K80_02990: flagellar motor switch protein FliG [K02410]
* E2K80_02410: flagellar motor switch protein FliM [K02416]
* E2K80_17020: FliM/FliN family flagellar motor switch protein [K02417]
* motA (E2K80_16990): flagellar motor stator protein MotA [K02556]
* E2K80_17055: chemotaxis protein MotB [K02557]

The pathway described above: Bacterial chemotaxis - Rhodophyticola sp. CCM32
KEGG pathway boo02030
Class: Cellular Processes > Cell motility
